Protein lipoylation via exogenous pathway in Vagococcus fluvialis

Class: Protein modification. Proteins placed by automatic annotation (unreviewed entries).

Sub-pathway: protein N(6)-(lipoyl)lysine from lipoate
Step 1 of 2: lipoate--protein ligase (EC 6.3.1.20). Genes: CBF32_00185 (A0A369B156)
  L-lysyl-[lipoyl-carrier protein] + (R)-lipoate + ATP = N(6)-[(R)-lipoyl]-L-lysyl-[lipoyl-carrier protein] + AMP + diphosphate + H(+) [RHEA:49288]
